Starch and sucrose metabolism - Pseudomonas qingdaonensis
KEGG pathway pqi00500
Organism: Pseudomonas qingdaonensis (Prokaryotes > Bacteria > other Gammaproteobacteria > Pseudomonas)
Projected from a reference pathway through KEGG orthologs, so not all of it need apply to this organism.
Only part of this genome's gene assignments is listed here.
Class: Metabolism > Carbohydrate metabolism

Trehalose biosynthesis, D-glucose-1P => trehalose (module M00565, partly present):
1. D-Glucose 1-phosphate => ADP-glucose. Reaction R00948.
2. ADP-glucose => Amylose. ADP-glucose + Amylose <=> ADP + Amylose (R02421, EC 2.4.1.21). Catalysed by starch synthase: glgA (KH389_14975).
3. Amylose <=> Starch (R02110, EC 2.4.1.18). Catalysed by 1,4-alpha-glucan branching enzyme: glgB (KH389_11835).
4. Starch => Maltodextrin. Starch + n H2O <=> (n+1) Maltodextrin (R11261, EC 3.2.1.68). Catalysed by isoamylase: glgX (KH389_15000).
5. Maltodextrin <=> 1-alpha-D-[(1->4)-alpha-D-Glucosyl](n-1)-alpha-D-glucopyranoside (R01824, EC 5.4.99.15). Catalysed by (1->4)-alpha-D-glucan 1-alpha-D-glucosylmutase: KH389_14990.
6. 1-alpha-D-[(1->4)-alpha-D-Glucosyl](n-1)-alpha-D-glucopyranoside => alpha,alpha-Trehalose. 1-alpha-D-[(1->4)-alpha-D-Glucosyl](n-1)-alpha-D-glucopyranoside + H2O <=> alpha,alpha-Trehalose + Maltodextrin (R11256, EC 3.2.1.141). Catalysed by maltooligosyltrehalose trehalohydrolase: treZ (KH389_14980).

Glycogen degradation, glycogen => glucose-6P (module M00855, partly present):
1. Starch => D-Glucose 1-phosphate. Starch + Orthophosphate <=> Amylose + D-Glucose 1-phosphate (R02111, EC 2.4.1.1). Catalysed by glycogen phosphorylase: KH389_01700; 4-alpha-glucanotransferase: malQ (KH389_14985).
2. D-Glucose 1-phosphate <=> D-Glucose 6-phosphate (R08639, EC 5.4.2.2). Catalysed by phosphoglucomutase: pgm (KH389_11670); phosphomannomutase / phosphoglucomutase: KH389_26535.

Further reactions:
* D-Glucose 1-phosphate => UDP-glucose. UTP + D-Glucose 1-phosphate <=> Diphosphate + UDP-glucose (R00289, EC 2.7.7.9). Catalysed by UTP--glucose-1-phosphate uridylyltransferase: galU (KH389_10995).
* D-Glucose => D-Glucose 6-phosphate. ATP + D-Glucose <=> ADP + D-Glucose 6-phosphate (R00299, EC 2.7.1.2). Catalysed by glucokinase: KH389_05285.
* D-Glucose 6-phosphate <=> D-Fructose 6-phosphate (R00771, EC 5.3.1.9). Catalysed by glucose-6-phosphate isomerase: pgi (KH389_23085).
* alpha-Maltose 1-phosphate => Amylose. alpha-Maltose 1-phosphate + Amylose(n) <=> Orthophosphate + Amylose(n+2) (R09994, EC 2.4.99.16). Catalysed by starch synthase (maltosyl-transferring): KH389_11825.
* Cellobiose => D-Glucose. Cellobiose + H2O <=> 2 D-Glucose (R00306, EC 3.2.1.21). Catalysed by beta-glucosidase: bglX (KH389_21450).
* Cellodextrin => Cellobiose + D-Glucose. Cellodextrin + (n-2) H2O <=> (n-2) D-Glucose + Cellobiose (R02887, EC 3.2.1.21). Catalysed by beta-glucosidase: bglX.
* Starch <=> Dextrin + Maltose (R02112, EC 3.2.1.1). Catalysed by maltose alpha-D-glucosyltransferase / alpha-amylase: treS (KH389_11830).
* Maltose <=> alpha,alpha-Trehalose (R01557, EC 5.4.99.16). Catalysed by maltose alpha-D-glucosyltransferase / alpha-amylase: treS.
* Maltose => D-Glucose + Amylose. Amylose + n D-Glucose <=> n Maltose (R05196, EC 2.4.1.25). Catalysed by 4-alpha-glucanotransferase: malQ.
* Maltodextrin => Maltose. Maltodextrin + H2O <=> Maltose (R11262, EC 3.2.1.1). Catalysed by maltose alpha-D-glucosyltransferase / alpha-amylase: treS.
* UDP-glucose => Cellulose. UDP-glucose + Cellulose <=> UDP + Cellulose (R02889, EC 2.4.1.12). Catalysed by cellulose synthase (UDP-forming): bcsA (KH389_08915).
* beta-D-Glucoside => D-Glucose. beta-D-Glucoside + H2O <=> D-Glucose + ROH (R03527, EC 3.2.1.21). Catalysed by beta-glucosidase: bglX.
